S-adenosyl-L-methionine biosynthesis in Neotamlana nanhaiensis

Class: Amino-acid biosynthesis. Proteins placed by automatic annotation (unreviewed entries).

Sub-pathway: S-adenosyl-L-methionine from L-methionine
Step 1 of 1: methionine adenosyltransferase (EC 2.5.1.6). Genes: metK (PK35_09855, A0A0D7W081)
  L-methionine + ATP + H2O = S-adenosyl-L-methionine + phosphate + diphosphate [RHEA:21080]
